Pathway: Thiamine metabolism - Oxalobacter aliiformigenes
KEGG pathway oal00730
Organism: Oxalobacter aliiformigenes (Prokaryotes > Bacteria > Betaproteobacteria > Oxalobacter)
The steps and any description are KEGG's general ones. This genome's genes are matched to them by orthology.
Class: Metabolism > Metabolism of cofactors and vitamins

Thiamine salvage pathway, HMP/HET => TMP (module M00899, complete in this genome):
1) 5-(2-Hydroxyethyl)-4-methylthiazole => 4-Methyl-5-(2-phosphooxyethyl)thiazole. ATP + 5-(2-Hydroxyethyl)-4-methylthiazole <=> ADP + 4-Methyl-5-(2-phosphooxyethyl)thiazole (R04448, EC 2.7.1.50). Catalysed by hydroxyethylthiazole kinase: thiM (NB647_09700).
2) New starting compound: 4-Amino-5-hydroxymethyl-2-methylpyrimidine => 4-Amino-2-methyl-5-(phosphooxymethyl)pyrimidine. ATP + 4-Amino-5-hydroxymethyl-2-methylpyrimidine <=> ADP + 4-Amino-2-methyl-5-(phosphooxymethyl)pyrimidine (R03471, EC 2.7.1.49). Catalysed by hydroxymethylpyrimidine/phosphomethylpyrimidine kinase: NB647_01945, thiD (NB647_06705).
3) 4-Amino-2-methyl-5-(phosphooxymethyl)pyrimidine => 4-Amino-5-hydroxymethyl-2-methylpyrimidine diphosphate. ATP + 4-Amino-2-methyl-5-(phosphooxymethyl)pyrimidine <=> ADP + 4-Amino-5-hydroxymethyl-2-methylpyrimidine diphosphate (R04509, EC 2.7.4.7). Catalysed by hydroxymethylpyrimidine/phosphomethylpyrimidine kinase: NB647_01945, thiD.
4) 4-Amino-5-hydroxymethyl-2-methylpyrimidine diphosphate + 4-Methyl-5-(2-phosphooxyethyl)thiazole => Thiamin monophosphate. 4-Amino-5-hydroxymethyl-2-methylpyrimidine diphosphate + 4-Methyl-5-(2-phosphooxyethyl)thiazole <=> Diphosphate + Thiamin monophosphate (R03223, EC 2.5.1.3). Catalysed by thiamine-phosphate pyrophosphorylase: thiE (NB647_01950).

Thiamine biosynthesis, prokaryotes, AIR (+ DXP/tyrosine) => TMP/TPP (module M00127, partly present):
1) Sulfur-carrier protein => Adenylyl-[sulfur-carrier protein]. Reaction R07459. No gene is listed for this step.
2) Adenylyl-[sulfur-carrier protein] => Thiocarboxy-[sulfur-carrier protein]. Reaction R07461. No gene is listed for this step.
3) New starting compound: L-Tyrosine => Iminoglycine. Reaction R10246. No gene is listed for this step.
4) 1-Deoxy-D-xylulose 5-phosphate + Iminoglycine + Thiocarboxy-[sulfur-carrier protein] => 2-[(2R,5Z)-2-Carboxy-4-methylthiazol-5(2H)-ylidene]ethyl phosphate. 1-Deoxy-D-xylulose 5-phosphate + Iminoglycine + Thiocarboxy-[sulfur-carrier protein] <=> 2-[(2R,5Z)-2-Carboxy-4-methylthiazol-5(2H)-ylidene]ethyl phosphate + Sulfur-carrier protein + 2 H2O (R10247, EC 2.8.1.10). Catalysed by thiazole synthase: NB647_01940.
5) 2-[(2R,5Z)-2-Carboxy-4-methylthiazol-5(2H)-ylidene]ethyl phosphate => 2-(2-Carboxy-4-methylthiazol-5-yl)ethyl phosphate. Reaction R09977. No gene is listed for this step.
6) New starting compound: Aminoimidazole ribotide => 4-Amino-2-methyl-5-(phosphooxymethyl)pyrimidine. Aminoimidazole ribotide + S-Adenosyl-L-methionine <=> 4-Amino-2-methyl-5-(phosphooxymethyl)pyrimidine + 5'-Deoxyadenosine + L-Methionine + Formate + CO (R03472, EC 4.1.99.17). Catalysed by phosphomethylpyrimidine synthase: thiC (NB647_01930).
7) 4-Amino-2-methyl-5-(phosphooxymethyl)pyrimidine => 4-Amino-5-hydroxymethyl-2-methylpyrimidine diphosphate. Reaction R04509 (NB647_01945, thiD), as in step 3 of module M00899.
8) 4-Amino-5-hydroxymethyl-2-methylpyrimidine diphosphate + 2-(2-Carboxy-4-methylthiazol-5-yl)ethyl phosphate => Thiamin monophosphate. 4-Amino-5-hydroxymethyl-2-methylpyrimidine diphosphate + 2-(2-Carboxy-4-methylthiazol-5-yl)ethyl phosphate <=> Thiamin monophosphate + Diphosphate + CO2 (R10712, EC 2.5.1.3). Catalysed by thiamine-phosphate pyrophosphorylase: thiE.
9) Thiamin monophosphate => Thiamin diphosphate. ATP + Thiamin monophosphate <=> ADP + Thiamin diphosphate (R00617, EC 2.7.4.16). Catalysed by thiamine-monophosphate kinase: thiL (NB647_02340).

Further reactions:
* Thiamin monophosphate => Thiamine. Thiamin monophosphate + H2O <=> Thiamine + Orthophosphate (R02135, EC 3.1.3.100). Catalysed by ribosome biogenesis GTPase / thiamine phosphate phosphatase: rsgA (NB647_01780).
* Thiamine => Thiamin diphosphate. ATP + Thiamine <=> AMP + Thiamin diphosphate (R00619, EC 2.7.6.2). Catalysed by thiamine pyrophosphokinase: NB647_08410.
* Thiamin diphosphate => Thiamin monophosphate. Thiamin diphosphate + H2O <=> Thiamin monophosphate + Orthophosphate (R00615, EC 3.6.1.-). Catalysed by ribosome biogenesis GTPase / thiamine phosphate phosphatase: rsgA.
* Thiamin diphosphate => Thiamin triphosphate. Thiamin diphosphate + ADP <=> Thiamin triphosphate + AMP (R11319, EC 2.7.4.3). Catalysed by adenylate kinase: adk (NB647_10265).
* D-Glyceraldehyde 3-phosphate + Pyruvate => 1-Deoxy-D-xylulose 5-phosphate. Pyruvate + D-Glyceraldehyde 3-phosphate <=> 1-Deoxy-D-xylulose 5-phosphate + CO2 (R05636, EC 2.2.1.7). Catalysed by 1-deoxy-D-xylulose-5-phosphate synthase: dxs (NB647_01090).
* [Enzyme]-cysteine + L-Cysteine => [Enzyme]-S-sulfanylcysteine. [Enzyme]-cysteine + L-Cysteine <=> [Enzyme]-S-sulfanylcysteine + L-Alanine (R07460, EC 2.8.1.7). Catalysed by cysteine desulfurase: NB647_09850.

Modules complete in this genome:
* Thiamine salvage pathway, HMP/HET => TMP (M00899)
